Pathway: Pantothenate and CoA biosynthesis - Sphingosinicella microcystinivorans
KEGG pathway smic00770
Organism: Sphingosinicella microcystinivorans (Prokaryotes > Bacteria > Alphaproteobacteria > Sphingosinicella)
Projected from a reference pathway through KEGG orthologs, so not all of it need apply to this organism.
Class: Metabolism > Metabolism of cofactors and vitamins

Coenzyme A biosynthesis, pantothenate => CoA (module M00120, complete in this genome):
1) Pantothenate => D-4'-Phosphopantothenate. ATP + Pantothenate <=> ADP + D-4'-Phosphopantothenate (R03018, EC 2.7.1.33). Catalysed by type III pantothenate kinase: coaX (SmB9_25530).
2) D-4'-Phosphopantothenate => (R)-4'-Phosphopantothenoyl-L-cysteine. CTP + D-4'-Phosphopantothenate + L-Cysteine <=> CMP + Diphosphate + (R)-4'-Phosphopantothenoyl-L-cysteine (R04231, EC 6.3.2.5). Catalysed by phosphopantothenoylcysteine decarboxylase / phosphopantothenate---cysteine ligase: SmB9_14250.
3) (R)-4'-Phosphopantothenoyl-L-cysteine => Pantetheine 4'-phosphate. (R)-4'-Phosphopantothenoyl-L-cysteine <=> Pantetheine 4'-phosphate + CO2 (R03269, EC 4.1.1.36). Catalysed by phosphopantothenoylcysteine decarboxylase / phosphopantothenate---cysteine ligase: SmB9_14250.
4) Pantetheine 4'-phosphate <=> Dephospho-CoA. ATP + Pantetheine 4'-phosphate <=> Diphosphate + Dephospho-CoA (R03035, EC 2.7.7.3). Catalysed by pantetheine-phosphate adenylyltransferase: coaD (SmB9_04090).
5) Dephospho-CoA => CoA. ATP + Dephospho-CoA <=> ADP + CoA (R00130, EC 2.7.1.24). Catalysed by dephospho-CoA kinase: coaE (SmB9_07830).

Pantothenate biosynthesis, valine/L-aspartate => pantothenate (module M00119, partly present):
1) L-Valine <=> 3-Methyl-2-oxobutanoic acid. L-Valine + 2-Oxoglutarate <=> 3-Methyl-2-oxobutanoic acid + L-Glutamate (R01214, EC 2.6.1.42). Catalysed by branched-chain amino acid aminotransferase: ilvE (SmB9_32060).
2) 3-Methyl-2-oxobutanoic acid => 2-Dehydropantoate. 5,10-Methylenetetrahydrofolate + 3-Methyl-2-oxobutanoic acid + H2O <=> Tetrahydrofolate + 2-Dehydropantoate (R01226, EC 2.1.2.11). Catalysed by 3-methyl-2-oxobutanoate hydroxymethyltransferase: panB (SmB9_13400).
3) 2-Dehydropantoate <=> (R)-Pantoate. (R)-Pantoate + NADP+ <=> 2-Dehydropantoate + NADPH + H+ (R02472, EC 1.1.1.169). Catalysed by 2-dehydropantoate 2-reductase: SmB9_09510, panE-3 (SmB9_34210).
4) New starting compound: L-Aspartate => beta-Alanine. Reaction R00489. No gene is listed for this step.
5) (R)-Pantoate + beta-Alanine => Pantothenate. ATP + (R)-Pantoate + beta-Alanine <=> AMP + Diphosphate + Pantothenate (R02473, EC 6.3.2.1). Catalysed by pantoate--beta-alanine ligase: panC (SmB9_19160).

Further reactions:
- 3-Aminopropanal => beta-Alanine. 3-Aminopropanal + NAD+ + H2O <=> beta-Alanine + NADH + H+ (R00904, EC 1.2.1.3). Catalysed by aldehyde dehydrogenase (NAD+): SmB9_17560, SmB9_11360, aldA (SmB9_20040), SmB9_32880.
- Pantetheine 4'-phosphate <=> Dephospho-CoA. Dephospho-CoA + H2O <=> Pantetheine 4'-phosphate + AMP (R03036, EC 3.6.1.9). Catalysed by nucleoside triphosphate diphosphatase: mazG (SmB9_26480).
- CoA + Apo-[acyl-carrier protein] => Acyl-carrier protein + Adenosine 3',5'-bisphosphate. CoA + Apo-[acyl-carrier protein] <=> Adenosine 3',5'-bisphosphate + Acyl-carrier protein (R01625, EC 2.7.8.7). Catalysed by holo-[acyl-carrier protein] synthase: acpS (SmB9_34580).
- Pyruvate => (S)-2-Acetolactate. (S)-2-Acetolactate + CO2 <=> 2 Pyruvate (R00226, EC 2.2.1.6). Catalysed by acetolactate synthase I/II/III large subunit: SmB9_00370, SmB9_09360, SmB9_36870, SmB9_22780; acetolactate synthase I/III small subunit: ilvH (SmB9_22770).
- (S)-2-Acetolactate => (R)-2,3-Dihydroxy-3-methylbutanoate. (R)-2,3-Dihydroxy-3-methylbutanoate + NADP+ <=> (S)-2-Acetolactate + NADPH + H+ (R04439, EC 1.1.1.86). Catalysed by ketol-acid reductoisomerase: ilvC (SmB9_22760).
- (R)-2,3-Dihydroxy-3-methylbutanoate => 3-Methyl-2-oxobutanoic acid. (R)-2,3-Dihydroxy-3-methylbutanoate <=> 3-Methyl-2-oxobutanoic acid + H2O (R04441, EC 4.2.1.9). Catalysed by dihydroxy-acid dehydratase: ilvD (SmB9_25930).
- Pantetheine => Pantetheine 4'-phosphate. ATP + Pantetheine <=> ADP + Pantetheine 4'-phosphate (R02971, EC 2.7.1.33). Catalysed by type III pantothenate kinase: coaX.
- N-((R)-Pantothenoyl)-L-cysteine => (R)-4'-Phosphopantothenoyl-L-cysteine. ATP + N-((R)-Pantothenoyl)-L-cysteine <=> ADP + (R)-4'-Phosphopantothenoyl-L-cysteine (R04391, EC 2.7.1.33). Catalysed by type III pantothenate kinase: coaX.

Modules complete in this genome:
- Valine/isoleucine biosynthesis, pyruvate => valine / 2-oxobutanoate => isoleucine (M00019)
- Coenzyme A biosynthesis, pantothenate => CoA (M00120)
